Coenzyme A biosynthesis in Physcomitrium patens

Class: Cofactor biosynthesis. Proteins placed by automatic annotation (unreviewed entries).

Sub-pathway: CoA from (R)-pantothenate
Step 1 of 5: pantothenate kinase (EC 2.7.1.33). Genes: LOC112292901 (A0A2K1JDC5), LOC112286938 (A0A2K1K343)
  (R)-pantothenate + ATP = (R)-4'-phosphopantothenate + ADP + H(+) [RHEA:16373]
  (R)-4'-phosphopantetheine + H2O = (R)-pantetheine + phosphate [RHEA:68328]
  (R)-4'-phosphopantetheine sulfonate + H2O = (R)-pantetheine sulfonate + phosphate [RHEA:68336]
